# Ribosome - Borreliella carolinensis
KEGG pathway bcaz03010
Organism: Borreliella carolinensis (Prokaryotes > Bacteria > Spirochaetota > Borreliella)
Genes are placed on KEGG's reference pathway by orthology. The organism may not use every step.
Class: Genetic Information Processing > Translation

Genes:
  QIA18_02420: 16S ribosomal RNA [K01977]
  QIA18_02385: 23S ribosomal RNA [K01980]
  QIA18_02395: 23S ribosomal RNA [K01980]
  QIA18_00940: 30S ribosomal protein S1 [K02945]
  rpsB (QIA18_00920): 30S ribosomal protein S2 [K02967]
  rpsC (QIA18_02725): 30S ribosomal protein S3 [K02982]
  rpsD (QIA18_03380): 30S ribosomal protein S4 [K02986]
  rpsE (QIA18_02780): 30S ribosomal protein S5 [K02988]
  rpsF (QIA18_00880): 30S ribosomal protein S6 [K02990]
  rpsG (QIA18_02200): 30S ribosomal protein S7 [K02992]
  rpsH (QIA18_02765): 30S ribosomal protein S8 [K02994]
  rpsI (QIA18_01970): 30S ribosomal protein S9 [K02996]
  rpsJ (QIA18_02690): 30S ribosomal protein S10 [K02946]
  rpsK (QIA18_02810): 30S ribosomal protein S11 [K02948]
  rpsL (QIA18_02205): 30S ribosomal protein S12 [K02950]
  rpsM (QIA18_02805): 30S ribosomal protein S13 [K02952]
  QIA18_02760: type Z 30S ribosomal protein S14 [K02954]
  rpsO (QIA18_04360): 30S ribosomal protein S15 [K02956]
  rpsP (QIA18_03800): 30S ribosomal protein S16 [K02959]
  rpsQ (QIA18_02740): 30S ribosomal protein S17 [K02961]
  rpsR (QIA18_00870): 30S ribosomal protein S18 [K02963]
  rpsS (QIA18_02715): 30S ribosomal protein S19 [K02965]
  rpsT (QIA18_01465): 30S ribosomal protein S20 [K02968]
  rpsU (QIA18_01580): 30S ribosomal protein S21 [K02970]
  rplA (QIA18_02230): 50S ribosomal protein L1 [K02863]
  rplB (QIA18_02710): 50S ribosomal protein L2 [K02886]
  rplC (QIA18_02695): 50S ribosomal protein L3 [K02906]
  rplD (QIA18_02700): 50S ribosomal protein L4 [K02926]
  rplE (QIA18_02755): 50S ribosomal protein L5 [K02931]
  rplF (QIA18_02770): 50S ribosomal protein L6 [K02933]
  rplI (QIA18_00865): 50S ribosomal protein L9 [K02939]
  rplJ (QIA18_02225): 50S ribosomal protein L10 [K02864]
  rplK (QIA18_02235): 50S ribosomal protein L11 [K02867]
  rplL (QIA18_02220): 50S ribosomal protein L7/L12 [K02935]
  rplM (QIA18_01975): 50S ribosomal protein L13 [K02871]
  rplN (QIA18_02745): 50S ribosomal protein L14 [K02874]
  rplO (QIA18_02790): 50S ribosomal protein L15 [K02876]
  rplP (QIA18_02730): 50S ribosomal protein L16 [K02878]
  rplQ (QIA18_02820): 50S ribosomal protein L17 [K02879]
  rplR (QIA18_02775): 50S ribosomal protein L18 [K02881]
  rplS (QIA18_03820): 50S ribosomal protein L19 [K02884]
  rplT (QIA18_01230): 50S ribosomal protein L20 [K02887]
  rplU (QIA18_04225): 50S ribosomal protein L21 [K02888]
  rplV (QIA18_02720): 50S ribosomal protein L22 [K02890]
  rplW (QIA18_02705): 50S ribosomal protein L23 [K02892]
  rplX (QIA18_02750): 50S ribosomal protein L24 [K02895]
  QIA18_04270: 50S ribosomal protein L25/general stress protein Ctc [K02897]
  rpmA (QIA18_04235): 50S ribosomal protein L27 [K02899]
  rpmB (QIA18_02030): 50S ribosomal protein L28 [K02902]
  rpmC (QIA18_02735): 50S ribosomal protein L29 [K02904]
  rpmD (QIA18_02785): 50S ribosomal protein L30 [K02907]
  QIA18_01445: type B 50S ribosomal protein L31 [K02909]
  rpmF (QIA18_03835): 50S ribosomal protein L32 [K02911]
  rpmG (QIA18_02255): 50S ribosomal protein L33 [K02913]
  rpmH (QIA18_02490): 50S ribosomal protein L34 [K02914]
  rpmI (QIA18_01235): 50S ribosomal protein L35 [K02916]
  rpmJ (QIA18_02800): 50S ribosomal protein L36 [K02919]
